Organism: Vreelandella sulfidaeris. Proteins placed by automatic annotation (unreviewed entries).

Member: pyrroloquinoline-quinone synthase (EC 1.3.3.11). Genes: pqqC (DQ400_00820, A0A365TT73)
  6-(2-amino-2-carboxyethyl)-7,8-dioxo-1,2,3,4,7,8-hexahydroquinoline-2,4-dicarboxylate + 3 O2 = pyrroloquinoline quinone + 2 H2O2 + 2 H2O + H(+) [RHEA:10692]
Member: PqqA peptide cyclase (EC 1.21.98.4). Genes: pqqE (DQ400_00830, A0A365TU19)
  [PQQ precursor protein] + S-adenosyl-L-methionine = E-Y cross-linked-[PQQ precursor protein] + 5'-deoxyadenosine + L-methionine + H(+) [RHEA:56836]
Other members. Genes: pqqD (DQ400_00825, A0A365TT48), pqqA (DQ400_00810, A0A365TUN0), pqqB (DQ400_00815, A0A365TUY8)

Pathway: pyrroloquinoline quinone biosynthesis (cofactor biosynthesis) in Vreelandella sulfidaeris.
